RNA processing > RNA 3'-end processing > mRNA polyadenylation > Cleavage and Polyadenylation Specificity Factor (CPSF) complex > nuclease component CPSF73-I
Chlamydomonas reinhardtii, MapMan bin assignment (PLAZA 5.0)

Identifier: 16.3.1.2.3
Parent bin: RNA processing > RNA 3'-end processing > mRNA polyadenylation > Cleavage and Polyadenylation Specificity Factor (CPSF) complex

Genes assigned to this bin (1):
- CHLRE_12g498050v5 (uncharacterized protein)
